Nutrient uptake > nitrogen assimilation > ammonium assimilation > glutamine synthetase activities > cytosolic glutamine synthetase (GLN1)
Lotus japonicus, MapMan bin assignment (PLAZA 5.0)

Identifier: 25.1.4.1.1
Parent bin: Nutrient uptake > nitrogen assimilation > ammonium assimilation > glutamine synthetase activities

Genes assigned to this bin (3):
- Lj2g0016436
- Lj6g0003883
- LjContig00141g0019694
